Actinacidiphila reveromycinica SN-593
=====================================

Carbohydrate-active enzymes of this genome, by CAZy family (locus or protein name [GenBank protein]).
Taxonomy ID: 659352
Lineage: cellular organisms; Bacteria; Bacillati; Actinomycetota; Actinomycetes; Kitasatosporales; Streptomycetaceae; Actinacidiphila
Glycoside Hydrolases (GH) in 170 proteins; GlycosylTransferases (GT) in 49 proteins; Polysaccharide Lyases (PL) in 5 proteins; Carbohydrate Esterases (CE) in 11 proteins; Auxiliary Activitys (AA) in 1 proteins; Carbohydrate-Binding Modules (CBM) in 77 proteins

GH1
  RVR_3339 [BBA97544.1]
  RVR_8130 [BBB00925.1]
  RVR_4600 [BBA98429.1]
GH2
  RVR_5296 [BBA98913.1]
  RVR_8571 [BBB01257.1]
  RVR_8933 [BBB01492.1]
  RVR_9543 [BBB01911.1]
  RVR_638 [BBA95678.1]
  RVR_135 [BBA95318.1]
GH3
  RVR_9176 [BBB01656.1]
  RVR_8486 [BBB01202.1]
  RVR_7006 [BBB00103.1]
  RVR_6854 [BBA99994.1]
  RVR_9899 [BBB02157.1]
  RVR_2853 [BBA97215.1]
  RVR_796 [BBA95791.1]
  RVR_886 [BBA95857.1]
  RVR_792 [BBA95789.1]
GH3+CBM13
  RVR_3039 [BBA97349.1]
GH3+CBM32
  RVR_9855 [BBB02122.1]
GH4
  RVR_3834 [BBA97878.1]
  RVR_3237 [BBA97473.1]
  RVR_9833 [BBB02110.1]
  RVR_3031 [BBA97343.1]
GH5
  RVR_26 [BBA95244.1]
GH5+CBM2
  RVR_9944 [BBB02187.1]
GH9
  RVR_9968 [BBB02205.1]
  RVR_2959 [BBA97289.1]
GH10+CBM2
  RVR_2988 [BBA97309.1]
GH13
  RVR_7982 [BBB00824.1]
  RVR_7108 [BBB00164.1]
  RVR_4592 [BBA98422.1]
  RVR_7258 [BBB00268.1]
  RVR_7257 [BBB00267.1]
  RVR_3823 [BBA97871.1]
  RVR_2564 [BBA97013.1]
  RVR_2408 (fragment) [BBA96901.1]
  RVR_2530 [BBA96986.1]
GH13+CBM20+CBM20
  RVR_6636 [BBA99839.1]
GH15
  RVR_1900 [BBA96554.1]
  RVR_1832 (fragment) [BBA96502.1]
GH16
  RVR_7291 [BBB00290.1]
  RVR_4235 [BBA98157.1]
  RVR_783 [BBA95784.1]
GH16+CBM13+CBM13
  RVR_4695 [BBA98498.1]
GH16+CBM32+CBM32
  RVR_4772 [BBA98550.1]
GH18
  RVR_4585 [BBA98417.1]
GH18+CBM13
  RVR_6627 [BBA99832.1]
GH18+CBM5
  RVR_4721 [BBA98514.1]
  RVR_3394 [BBA97580.1]
  RVR_972 [BBA95911.1]
  RVR_1024 [BBA95943.1]
GH20
  RVR_3487 [BBA97647.1]
GH23
  RVR_5656 [BBA99152.1]
  RVR_P118 [BBG20647.1]
GH25
  RVR_8338 [BBB01086.1]
  RVR_9879 [BBB02142.1]
  RVR_9805 [BBB02088.1]
  RVR_5261 [BBA98890.1]
  RVR_7694 [BBB00566.1]
  RVR_6912 [BBB00033.1]
  RVR_5844 [BBA99291.1]
  RVR_10565 [BBB00619.1]
  RVR_1530 [BBA96296.1]
GH27+CBM13
  RVR_1061 [BBA95969.1]
GH27+CBM51
  RVR_659 [BBA95696.1]
GH29
  RVR_9093 [BBB01599.1]
GH30+CBM13
  RVR_9109 [BBB01613.1]
GH31
  RVR_9354 [BBB01785.1]
  RVR_605 [BBA95657.1]
GH33
  RVR_803 [BBA95795.1]
GH35
  RVR_9183 [BBB01660.1]
  RVR_48 [BBA95257.1]
GH35+CBM51
  RVR_8100 [BBB00903.1]
GH36
  RVR_9782 [BBB02072.1]
  RVR_3832 [BBA97876.1]
  RVR_1478 [BBA96263.1]
GH38
  RVR_5859 [BBA99302.1]
  RVR_1473 [BBA96260.1]
GH43
  RVR_5392 [BBA98969.1]
  RVR_6755 [BBA99922.1]
  RVR_586 [BBA95646.1]
GH46
  RVR_5212 [BBA98855.1]
GH54+CBM13
  RVR_2638 [BBA97066.1]
  RVR_2346 [BBA96854.1]
GH55
  RVR_9794 (fragment) [BBB02080.1]
  RVR_9466 [BBB01859.1]
  RVR_756 [BBA95761.1]
GH59
  RVR_10122 [BBB02271.1]
GH59+CBM13+CBM13
  RVR_527 [BBA95606.1]
GH64
  RVR_934 [BBA95888.1]
GH64+CBM6
  RVR_5411 [BBA98980.1]
GH65
  RVR_9886 [BBB02147.1]
  RVR_535 [BBA95612.1]
GH65+CBM35
  RVR_9613 [BBB01963.1]
GH74+CBM2
  RVR_9723 [BBB02029.1]
GH76
  RVR_3138 [BBA97409.1]
  RVR_1461 [BBA96251.1]
GH77
  RVR_3195 [BBA97443.1]
GH78
  RVR_4748 [BBA98532.1]
  RVR_1968 [BBA96600.1]
  RVR_1989 [BBA96612.1]
  RVR_28 [BBA95245.1]
  RVR_1987 [BBA96611.1]
GH87
  RVR_5980 [BBA99384.1]
  RVR_1554 [BBA96313.1]
GH87+CBM32+CBM32
  RVR_8977 [BBB01521.1]
GH92
  RVR_9454 [BBB01854.1]
  RVR_9459 [BBB01856.1]
  RVR_7341 [BBB00326.1]
  RVR_9001 (fragment) [BBB01534.1]
  RVR_72 [BBA95275.1]
  RVR_2026 [BBA96636.1]
GH92+CBM13
  RVR_5871 [BBA99310.1]
GH92+CBM6+CBM6+CBM6
  RVR_4715 [BBA98510.1]
GH106
  RVR_1976 [BBA96604.1]
GH114
  RVR_9841 [BBB02115.1]
GH128
  RVR_8096 [BBB00902.1]
  RVR_9814 [BBB02095.1]
GH130
  RVR_4262 [BBA98175.1]
GH135
  RVR_9832 [BBB02109.1]
GH142
  RVR_9615 [BBB01964.1]
GH152
  RVR_8234 (fragment) [BBB01004.1]
  RVR_8385 (fragment) [BBB01128.1]
GH154
  RVR_6757 [BBA99923.1]
  RVR_1992 [BBA96613.1]
GH158+CBM32
  RVR_4621 [BBA98439.1]
GH176
  RVR_5279 [BBA98902.1]
GH178
  RVR_2773 [BBA97156.1]
GH184
  RVR_6707 [BBA99886.1]
GH195+CBM32
  RVR_9036 [BBB01559.1]
GHnc
  RVR_5831 [BBA99282.1]
  RVR_4807 [BBA98573.1]
  RVR_9815 [BBB02096.1]
  RVR_6551 [BBA99783.1]
  RVR_8328 [BBB01079.1]
  RVR_1483 [BBA96265.1]
  RVR_2078 [BBA96671.1]
  RVR_630 [BBA95677.1]
  RVR_1479 [BBA96264.1]
  RVR_716 [BBA95732.1]
GHnc+CBM50
  RVR_3651 [BBA97756.1]
  RVR_3653 [BBA97757.1]
  RVR_1804 [BBA96484.1]
  RVR_984 [BBA95918.1]
GT1
  RVR_8683 [BBB01321.1]
  RVR_4731 [BBA98521.1]
  RVR_2916 [BBA97258.1]
GT2
  RVR_7115 [BBB00168.1]
  RVR_6397 [BBA99676.1]
  RVR_3106 [BBA97390.1]
  RVR_4846 [BBA98600.1]
  RVR_7251 [BBB00264.1]
  RVR_3112 [BBA97394.1]
  RVR_9261 [BBB01720.1]
  RVR_6118 [BBA99481.1]
  RVR_3115 [BBA97396.1]
  RVR_3583 [BBA97706.1]
  RVR_382 [BBA95496.1]
  RVR_2621 [BBA97054.1]
  RVR_1006 [BBA95933.1]
  RVR_255 [BBA95411.1]
GT4
  RVR_6766 [BBA99929.1]
  RVR_4795 [BBA98565.1]
  RVR_5560 [BBA99086.1]
  RVR_4804 [BBA98570.1]
  RVR_5743 [BBA99215.1]
  RVR_6405 [BBA99681.1]
  RVR_2646 [BBA97073.1]
  RVR_1834 [BBA96503.1]
  RVR_2774 [BBA97158.1]
  RVR_2293 [BBA96817.1]
  RVR_1152 [BBA96029.1]
  RVR_879 [BBA95852.1]
  RVR_2637 [BBA97065.1]
GT20
  RVR_3999 [BBA97989.1]
GT28
  RVR_658 [BBA95695.1]
  RVR_2222 [BBA96767.1]
GT35
  RVR_7260 [BBB00269.1]
GT39
  RVR_3727 [BBA97802.1]
GT51
  RVR_5247 [BBA98882.1]
  RVR_4383 [BBA98258.1]
  RVR_3422 [BBA97598.1]
  RVR_4992 [BBA98700.1]
GT81
  RVR_3998 [BBA97988.1]
GT119
  RVR_2223 [BBA96768.1]
  RVR_3144 [BBA97413.1]
  RVR_8959 [BBB01509.1]
  RVR_5073 [BBA98758.1]
  RVR_6939 [BBB00051.1]
GT121
  RVR_4799 [BBA98567.1]
GTnc
  RVR_8532 [BBB01234.1]
  RVR_5930 [BBA99350.1]
  RVR_3561 [BBA97695.1]
PL8
  RVR_8953 [BBB01505.1]
  RVR_4250 [BBA98169.1]
PL9+CBM2
  RVR_8764 [BBB01381.1]
PL33
  RVR_6747 [BBA99916.1]
CE3+CBM13
  RVR_571 [BBA95638.1]
CE4
  RVR_8232 [BBB01003.1]
  RVR_6937 [BBB00049.1]
CE7
  RVR_5280 [BBA98903.1]
  RVR_579 [BBA95641.1]
  RVR_882 [BBA95854.1]
CE9
  RVR_4008 [BBA97994.1]
CE14
  RVR_6687 [BBA99873.1]
  RVR_4691 [BBA98496.1]
  RVR_6501 [BBA99749.1]
CEnc+CBM13
  RVR_1460 [BBA96250.1]
AA10
  RVR_9931 [BBB02179.1]
CBM2+GH18
  RVR_3341 [BBA97545.1]
CBM2+GH5
  RVR_3329 [BBA97536.1]
CBM2+GH6
  RVR_3731 [BBA97805.1]
CBM2+PL11
  RVR_8810 [BBB01401.1]
CBM5
  RVR_5366 [BBA98951.1]
CBM5+CBM12+GH19
  RVR_7318 [BBB00311.1]
CBM5+GH18
  RVR_5437 [BBA98996.1]
CBM6+CBM32+GH3
  RVR_8981 [BBB01522.1]
CBM13
  RVR_2000 [BBA96617.1]
  RVR_550 [BBA95623.1]
CBM13+GH55
  RVR_6626 [BBA99831.1]
CBM16+GH18
  RVR_6529 [BBA99766.1]
  RVR_6926 [BBB00042.1]
CBM32
  RVR_9940 [BBB02186.1]
CBM32+CBM32
  RVR_4263 [BBA98176.1]
CBM32+CBM32+CBM32+GH16
  RVR_932 [BBA95887.1]
CBM32+CBM32+CBM32+GH87
  RVR_929 [BBA95885.1]
CBM32+CBM32+GH3
  RVR_4963 [BBA98682.1]
CBM32+CBM32+GH64
  RVR_3331 [BBA97537.1]
CBM32+GH55
  RVR_895 [BBA95862.1]
CBM35
  RVR_3833 [BBA97877.1]
  RVR_4012 [BBA97996.1]
  RVR_575 [BBA95639.1]
CBM35+CBM35+GH31
  RVR_8938 (fragment) [BBB01494.1]
CBM35+CBM35+GH87
  RVR_7101 [BBB00159.1]
CBM35+GH105
  RVR_4251 [BBA98168.1]
CBM48+GH13
  RVR_7986 [BBB00825.1]
  RVR_7976 [BBB00820.1]
  RVR_7256 [BBB00265.1]
  RVR_7282 [BBB00283.1]
  RVR_9868 [BBB02132.1]
CBM50
  RVR_5318 [BBA98925.1]
  RVR_994 [BBA95924.1]
CBM50+CBM50
  RVR_P142 [BBG20667.1]
CBM50+GHnc
  RVR_7088 [BBB00151.1]
CBMnc
  RVR_84 [BBA95282.1]
  RVR_734 [BBA95744.1]
  RVR_2673 [BBA97093.1]
  RVR_732 [BBA95743.1]
CBMnc+GH78
  RVR_9456 [BBB01855.1]
CBMnc+GH92+CBMnc
  RVR_9462 [BBB01857.1]